EMBL GEMs Desulfovibrio mexicanus DSM 13116, a genome-scale metabolic model of Desulfovibrio mexicanus DSM 13116: subsystems with one or two reactions
The model file names no subsystems; reactions are grouped by the subsystem or pathway that their identifiers have in BiGG, VMH, KEGG or MetaCyc, so a group may be only a fragment of its pathway.

1. Phosphoacetylglucosamine mutase, EC 5.4.2.3
   N-Acetyl-D-glucosamine 6-phosphate ⇌ N-Acetyl-D-glucosamine 1-phosphate  (cytosol)
Subsystem: Aminosugars metabolism

1. Acetolactate decarboxylase, EC 4.1.1.5
   (S)-2-Acetolactate + H+ → CO2 + R Acetoin  (cytosol)
   Genes: WP_089275432.1
Subsystem: Carbohydrate Metabolism

1. Acetyl-CoA synthase (propionate), EC 6.2.1.17
   ATP + CoA + Propionate (n-C3:0) → AMP + Propanoyl-CoA + Diphosphate  (cytosol)
   Genes: WP_089274974.1
Subsystem: Propanoate metabolism

1. Acetoin dehydrogenase
   CoA + NAD+ + R Acetoin → Acetaldehyde + Acetyl-CoA + H+ + NADH  (cytosol)
Subsystem: Alternate Carbon, Butanediol Metabolism

1. Acylphosphatase (2), EC 3.6.1.7
   Acetyl phosphate + H2O → Acetate + H+ + Phosphate  (cytosol)
   Genes: WP_089275653.1
Subsystem: Pyruvate Met

1. Adenosine kinase
   Adenosine + GTP → AMP + GDP + H+  (cytosol)
   Genes: WP_089275608.1
2. Adenosine kinase
   Adenosine + DGTP → AMP + DGDP + H+  (cytosol)
   Genes: WP_089275608.1
Subsystem: Purine synthesis

1. 4 amino 5 hydroxymethyl 2 methylpyrimidine synthetase
   5-amino-1-(5-phospho-D-ribosyl)imidazole + 2 H+ → 4-Amino-5-hydroxymethyl-2-methylpyrimidine + Glycolaldehyde + Phosphate  (cytosol)
   Genes: WP_089271173.1
Subsystem: Thiamine metabolism

1. Phosphoribosylaminoimidazole carboxylase, EC 4.1.1.21
   5-amino-1-(5-phospho-D-ribosyl)imidazole + CO2 ⇌ 5-amino-1-(5-phospho-D-ribosyl)imidazole-4-carboxylate + H+  (cytosol)
   Genes: WP_089273950.1
Subsystem: IMP Biosynthesis

1. Aldehyde dehydrogenase (indole-3-acetaldehyde, NAD), EC 1.2.1.3
   H2O + NAD+ + Indole 3 acetaldehyde → 2 H+ + NADH + Indole 3 acetate  (cytosol)
2. Tryptophan transaminase, EC 2.6.1.27
   2-Oxoglutarate + L-Tryptophan ⇌ L-Glutamate + Indolepyruvate  (cytosol)
   Genes: WP_089274572.1 or WP_089275370.1
Subsystem: Tryptophan metabolism

1. S-adenosylmethione:2-demthylmenaquinone methyltransferase (menaquinone 8)
   2-Demethylmenaquinone 8 + S-Adenosyl-L-methionine + H+ → S-Adenosyl-L-homocysteine + Menaquinol 8  (cytosol)
   Genes: WP_089272046.1
Subsystem: Ubiquinone Biosynthesis

1. Fatty acid biosynthesis (n-C10:0)
   Acetoacetyl-ACP + 11 H+ + 3 Malonyl-[acyl-carrier protein] + 8 NADPH → 3 Acyl carrier protein + 3 CO2 + Decanoyl-ACP (n-C10:0ACP) + 4 H2O + 8 NADP+  (cytosol)
Subsystem: Fatty acid synthesis

1. CHOLINE-SULFATASE-RXN, EC 3.1.6.6
   H2O + Choline sulfate → Choline + H+ + Sulfate  (cytosol)
   Genes: WP_089275425.1
Subsystem: Alternate Carbon and Nitrogen source, Amines and Polyamines Metabolism

1. Chorismate transport inout via proton symport
   H+ [extracellular space] + Chorismate [extracellular space] ⇌ Chorismate [cytosol] + H+ [cytosol]
Subsystem: Secondary transporters

1. Deoxyguanosine kinase, EC 2.7.1.113, 2.7.1.145, 2.7.1.74
   ATP + Deoxyguanosine → ADP + DGMP + H+  (cytosol)
   Genes: WP_089274636.1
Subsystem: Purine metabolism

1. Dihydroxyacetone kinase, EC 2.7.1.29
   ATP + Dihydroxyacetone → ADP + Dihydroxyacetone phosphate + H+  (cytosol)
Subsystem: Glycerolipid metabolism

1. DHORD3, EC 1.3.3.1
   (S)-Dihydroorotate + Menaquinone 6 ⇌ Orotate + Menaquinol 6  (cytosol)
Subsystem: UTP/CTP de novo Synthesis

1. Decaprenyl synthase, EC 2.5.1.91
   Farnesyl diphosphate + 7 Isopentenyl diphosphate → 7 Diphosphate + All trans Decaprenyl diphosphate  (cytosol)
   Genes: WP_089272094.1
2. Undecaprenyl-diphosphate synthase
   Isopentenyl diphosphate + All trans Decaprenyl diphosphate → Diphosphate + Undecaprenyl diphosphate  (cytosol)
   Genes: WP_089272094.1
Subsystem: Polyprenyl Metabolism

1. Fatty acid  CoA ligase  tetradecanoate
   ATP + CoA + Tetradecanoate (n-C14:0) → AMP + Diphosphate + Tetradecanoyl-CoA (n-C14:0CoA)  (cytosol)
   Genes: WP_089271947.1 or WP_089274976.1
Subsystem: Fatty Acid Degradation

1. Fatty acid oxidation (octadecanoate)
   ATP + 9 CoA + 8 FAD + 8 H2O + 8 NAD+ + Octadecanoate (n-C18:0) → 9 Acetyl-CoA + AMP + 8 FADH2 + 8 H+ + 8 NADH + Diphosphate  (cytosol)
2. Fatty acid synthase  n C140, EC 2.3.1.85
   Dodecanoate (n-C12:0) + 3 H+ + Malonyl-CoA + 2 NADPH → CO2 + CoA + H2O + 2 NADP+ + Tetradecanoate (n-C14:0)  (cytosol)
Subsystem: Fatty Acid Metabolism

1. D Fructose 1 phosphate D glyceraldehyde 3 phosphate lyase, EC 4.1.2.13
   D-Fructose 1-phosphate ⇌ Dihydroxyacetone phosphate + D-Glyceraldehyde  (cytosol)
   Genes: WP_089274620.1
2. Mannose 1 phosphate guanylyltransferase, EC 2.7.7.13
   GTP + H+ + D-Mannose 1-phosphate → GDP-D-mannose + Diphosphate  (cytosol)
   Genes: WP_089270818.1 or WP_089273460.1
Subsystem: Fructose and mannose metabolism

1. D glutamate transport in via proton symport
   H+ [extracellular space] + D-Glutamate [extracellular space] → D-Glutamate [cytosol] + H+ [cytosol]
Subsystem: DGLU transport

1. Glycolate oxidase, EC 1.1.3.15
   Glycolate + O2 → Glyoxylate + Hydrogen peroxide  (cytosol)
   Genes: WP_089272744.1
2. Serine-glyoxilate aminotransferase, EC 2.6.1.45
   Glyoxylate + L-Serine ⇌ Glycine + Hydroxypyruvate  (cytosol)
Subsystem: Glyoxylate and dicarboxylate metabolism

1. Hydroxyacylglutathione hydrolase, EC 3.1.2.6
   H2O + (R)-S-Lactoylglutathione → Reduced glutathione + H+ + D-Lactate  (cytosol)
   Genes: WP_089275244.1
2. Methylglyoxal synthase, EC 4.2.3.3
   Dihydroxyacetone phosphate → Methylglyoxal + Phosphate  (cytosol)
   Genes: none (spontaneous)
Subsystem: Methylglyoxal Metabolism

1. Glyoxalase I; Ni-dependent, EC 4.4.1.5
   (R)-S-Lactoylglutathione ⇌ Reduced glutathione + Methylglyoxal  (cytosol)
Subsystem: Calvin cycle/Pentose phosphate pathway

1. Isobutyryl-CoA mutase, EC 5.4.99.13
   Butanoyl-CoA ⇌ Isobutyryl-CoA  (cytosol)
2. Inositol 2-dehydrogenase, EC 1.1.1.18
   Myo-Inositol + NAD+ → H+ + NADH + 2-Inosose  (cytosol)
   Genes: WP_089272390.1 or WP_089275012.1
Subsystem: Central Metabolism

1. Isocitrate dehydrogenase (NAD), EC 1.1.1.41
   Isocitrate + NAD+ ⇌ 2-Oxoglutarate + CO2 + NADH  (cytosol)
Subsystem: Citrate cycle (TCA cycle)

1. Potassium transport out via proton antiport
   Potassium [cytosol] + H+ [extracellular space] → H+ [cytosol] + Potassium [extracellular space]
   Genes: WP_089274785.1 or WP_089274787.1
Subsystem: Channel-type facilitator

1. Alpha glucosidase, EC 3.2.1.20
   H2O + Maltose → 2 D-Glucose  (cytosol)
   Genes: WP_089274325.1
Subsystem: Starch and sucrose metabolism

1. MOTS
   Maltoheptaose → Maltooligosyltrehalose  (cytosol)
2. MOTH
   H2O + Maltooligosyltrehalose → Maltopentaose + Trehalose  (cytosol)
Subsystem: Sugar Metabolism

1. Nucleoside-triphosphatase (ATP), EC 3.6.4.9
   ATP + H2O → ADP + H+ + Phosphate  (cytosol)
   Genes: WP_089271211.1 or WP_089272956.1 or WP_089275298.1
2. ATP maintenance requirement, EC 3.6.1.15, 3.6.1.3, 3.6.1.5
   ATP + H2O → ADP + H+ + Phosphate  (cytosol)
   Genes: none (spontaneous)
Subsystem: Biomass and maintenance functions

1. NTRARz
   Nitrate + Reduced thioredoxin → H2O + Nitrite + Oxidized thioredoxin  (cytosol)
   Genes: WP_089273714.1
Subsystem: Nitrite metabolism

1. 2-oxoisovalerate dehydrogenase (acylating; 3-methyl-2-oxopentanoate), EC 1.2.1.25
   (S)-3-Methyl-2-oxopentanoate + CoA + NAD+ → CO2 + NADH + 2-Methylbutanoyl-CoA  (cytosol)
Subsystem: Valine, leucine and isoleucine degradation

1. Oxalate decarboxylase, EC 4.1.1.2
   H+ + Oxalate → CO2 + Formate  (cytosol)
Subsystem: Photorespiration/Glyoxylate Degredation

1. Phenylacetic acid transport via outer membrane porin
   Phenylacetic acid [extracellular space] ⇌ Phenylacetic acid [periplasm]
Subsystem: Aromatic Acid Breakdown

1. Pyruvate dehydrogenase (lipoamide), EC 1.2.4.1
   H+ + Pyruvate + Lipoamide → CO2 + S-Acetyldihydrolipoamide  (cytosol)
2. Pyruvate dehydrogenase (dihydrolipoamide) reversible, EC 2.3.1.12
   CoA + S-Acetyldihydrolipoamide ⇌ Acetyl-CoA + Dihydrolipoamide  (cytosol)
Subsystem: Gluconeogenesis

1. Ribitol transport in via proton symporter
   H+ [extracellular space] + Ribitol [extracellular space] → H+ [cytosol] + Ribitol [cytosol]
2. Ribitol dehydrogenase, EC 1.1.1.56
   NAD+ + Ribitol ⇌ H+ + NADH + D-Ribulose  (cytosol)
Subsystem: Pentose and glucuronate interconversions

1. Sulfite reductase  NADPH2, EC 1.8.1.2
   4 H+ + 3 NADPH + Sulfite → 3 H2O + Hydrogen sulfide + 3 NADP+  (cytosol)
   Genes: WP_089274733.1
Subsystem: Phosphate and sulfur

1. DTDP-4-dehydrorhamnose reductase, EC 1.1.1.133
   DTDP-L-rhamnose + NADP+ ⇌ DTDP-4-dehydro-6-deoxy-L-mannose + H+ + NADPH  (cytosol)
   Genes: WP_089273114.1
Subsystem: Lipopolysaccharide biosynthesis

1. Hydrogen peroxide reductase (thioredoxin), EC 1.11.1.16
   Hydrogen peroxide + Reduced thioredoxin → 2 H2O + Oxidized thioredoxin  (cytosol)
   Genes: (WP_089271035.1 and WP_089275155.1) or (WP_089275155.1 and WP_089275357.1)
Subsystem: Cofactor and Prosthetic Group Metabolism

1. L-allo-Threonine Aldolase, EC 4.1.2.5
   L-Allo-threonine → Acetaldehyde + Glycine  (cytosol)
   Genes: WP_089274772.1
2. Threonine aldolase, EC 4.1.2.5
   L-Threonine → Acetaldehyde + Glycine  (cytosol)
   Genes: WP_089271927.1 or WP_089274772.1
Subsystem: Glycine, serine, alanine, and threonine metabolism

1. L-threonine transport via ABC system
   ATP [cytosol] + H2O [cytosol] + L-Threonine [extracellular space] → ADP [cytosol] + H+ [cytosol] + Phosphate [cytosol] + L-Threonine [cytosol]
   Genes: (WP_089272002.1 and WP_089274530.1 and WP_089274531.1 and WP_089274533.1 and WP_089274534.1) or (WP_089274530.1 and WP_089274531.1 and WP_089275594.1 and WP_089275595.1 and WP_089275596.1)
Subsystem: ATP-driven transport

1. UDP-N-acetyl-D-glucosamine 2-epimerase (Hydrolysis), EC 5.1.3.7
   H2O + UDP-N-acetyl-D-glucosamine → N-Acetyl-D-mannosamine + H+ + UDP  (cytosol)
   Genes: WP_089273462.1
Subsystem: Aminosugar metabolism